Protein biosynthesis > translation initiation > Pre-Initiation Complex (PIC) module > eIF2 Met-tRNA binding factor activity > eIF2-GDP recycling complex (eIF2B) > component eIF2B-delta
Eucalyptus grandis, MapMan bin assignment (PLAZA 5.0)

Identifier: 17.4.1.2.3.4
Parent bin: Protein biosynthesis > translation initiation > Pre-Initiation Complex (PIC) module > eIF2 Met-tRNA binding factor activity > eIF2-GDP recycling complex (eIF2B)

Genes assigned to this bin (2):
- LOC104421391 (translation initiation factor eIF-2B subunit delta)
- LOC104419500 (translation initiation factor eIF-2B subunit delta)
